Gut microbiome atlas model msp_0400: Fatty Acid Degradation
Organism: unclassified Ruminococcaceae (metagenomic species pangenome msp_0400)
10 reactions.
The model file names no subsystems; reactions are grouped by the subsystem or pathway that their identifiers have in BiGG, VMH, KEGG or MetaCyc, so a group may be only a fragment of its pathway.

- FADH2 + (2E)-Hexadecenoyl-CoA => FAD + Palmitoyl-CoA in the cytosol. Palmitoyl-CoA:oxygen 2-oxidoreductase (EC 1.3.3.6, 1.3.99.3, 1.3.99.13, 1.3.99.-), no gene assigned.
- (S)-3-Hydroxybutyryl-CoA <=> H2O + Crotonyl-CoA in the cytosol. (S)-3-Hydroxybutanoyl-CoA hydro-lyase (EC 4.2.1.17), no gene assigned.
- Crotonyl-CoA + FADH2 => FAD + Butyryl-CoA in the cytosol. Butanoyl-CoA:oxygen 2-oxidoreductase (EC 1.3.3.6, 1.3.99.2, 1.3.99.3, 1.3.99.-), no gene assigned.
- FADH2 + (2E)-Octenoyl-CoA => FAD + Octanoyl-CoA in the cytosol. Octanoyl-CoA:oxygen 2-oxidoreductase (EC 1.3.3.6, 1.3.99.3, 1.3.99.13, 1.3.99.-), no gene assigned.
- FADH2 + (2E)-Dodecenoyl-CoA => FAD + Lauroyl-CoA in the cytosol. Lauroyl-CoA:(acceptor) 2,3-oxidoreductase (EC 1.3.3.6, 1.3.99.3, 1.3.99.13, 1.3.99.-), no gene assigned.
- FADH2 + (2E)-Tetradecenoyl-CoA => FAD + Myristoyl-CoA in the cytosol. Tetradecanoyl-CoA:(acceptor) 2,3-oxidoreductase (EC 1.3.3.6, 1.3.99.3, 1.3.99.13, 1.3.99.-), no gene assigned.
- FADH2 + (2E)-Hexenoyl-CoA => FAD + Hexanoyl-CoA in the cytosol. Hexanoyl-CoA:(acceptor) 2,3-oxidoreductase (EC 1.3.3.6, 1.3.99.2, 1.3.99.3, 1.3.99.13, 1.3.99.-), no gene assigned.
- FADH2 + (2E)-Decenoyl-CoA => FAD + Decanoyl-CoA in the cytosol. Decanoyl-CoA:(acceptor) 2,3-oxidoreductase (EC 1.3.3.6, 1.3.99.3, 1.3.99.13, 1.3.99.-), no gene assigned.
- NADH + H+ + RCHO => NAD + 1-Alcohol in the cytosol. primary_alcohol:NAD+ oxidoreductase (EC 1.1.1.1, 1.1.1.71), no gene assigned.
- NAD + Reduced rubredoxin <=> NADH + H+ + Oxidized rubredoxin in the cytosol. Rubredoxin:NAD+ oxidoreductase (EC 1.18.1.1, 1.18.1.4), no gene assigned.